Pathway: Carbon fixation in photosynthetic organisms - Flavobacterium columnare
KEGG pathway fco00710
Organism: Flavobacterium columnare (Prokaryotes > Bacteria > Bacteroidota > Flavobacterium)
Genes are placed on KEGG's reference pathway by orthology. The organism may not use every step.
Class: Metabolism > Energy metabolism

[Reductive pentose phosphate cycle (Calvin cycle) (module M00165, partly present)]
1) CO2 + D-Ribulose 1,5-bisphosphate => 3-Phospho-D-glycerate. Reaction R00024. No gene is listed for this step.
2) 3-Phospho-D-glycerate => 3-Phospho-D-glyceroyl phosphate. ATP + 3-Phospho-D-glycerate <=> ADP + 3-Phospho-D-glyceroyl phosphate (R01512, EC 2.7.2.3). Catalysed by phosphoglycerate kinase: pgk (FCOL_08870).
3) 3-Phospho-D-glyceroyl phosphate => D-Glyceraldehyde 3-phosphate. D-Glyceraldehyde 3-phosphate + Orthophosphate + NAD+ <=> 3-Phospho-D-glyceroyl phosphate + NADH + H+ (R01061, EC 1.2.1.12). Catalysed by glyceraldehyde 3-phosphate dehydrogenase (phosphorylating): FCOL_06660, FCOL_01080, FCOL_04715.
4) D-Glyceraldehyde 3-phosphate <=> Glycerone phosphate (R01015, EC 5.3.1.1). Catalysed by triosephosphate isomerase (TIM): tpiA (FCOL_07535).
5) D-Glyceraldehyde 3-phosphate + Glycerone phosphate => D-Fructose 1,6-bisphosphate. D-Fructose 1,6-bisphosphate <=> Glycerone phosphate + D-Glyceraldehyde 3-phosphate (R01068, EC 4.1.2.13). Catalysed by fructose-bisphosphate aldolase, class II: FCOL_04135.
6) D-Fructose 1,6-bisphosphate => D-Fructose 6-phosphate. D-Fructose 1,6-bisphosphate + H2O <=> D-Fructose 6-phosphate + Orthophosphate (R00762, EC 3.1.3.11). Catalysed by fructose-1,6-bisphosphatase I: FCOL_04350.
7) D-Fructose 6-phosphate + D-Glyceraldehyde 3-phosphate <=> D-Erythrose 4-phosphate + D-Xylulose 5-phosphate (R01067, EC 2.2.1.1). Catalysed by transketolase: FCOL_00620, FCOL_00615.
8) D-Erythrose 4-phosphate + Glycerone phosphate => Sedoheptulose 1,7-bisphosphate. Sedoheptulose 1,7-bisphosphate <=> Glycerone phosphate + D-Erythrose 4-phosphate (R01829, EC 4.1.2.13). Catalysed by fructose-bisphosphate aldolase, class II: FCOL_04135.
9) From the product of step 7: D-Erythrose 4-phosphate + D-Fructose 6-phosphate => Sedoheptulose 7-phosphate + D-Glyceraldehyde 3-phosphate. Reaction R08575. No gene is listed for this step.
10) From the product of step 8: Sedoheptulose 1,7-bisphosphate => Sedoheptulose 7-phosphate. Reaction R01845. No gene is listed for this step.
11) Sedoheptulose 7-phosphate + D-Glyceraldehyde 3-phosphate <=> D-Ribose 5-phosphate + D-Xylulose 5-phosphate (R01641, EC 2.2.1.1). Catalysed by transketolase: FCOL_00620, FCOL_00615.
12) D-Ribose 5-phosphate <=> D-Ribulose 5-phosphate (R01056, EC 5.3.1.6). Catalysed by ribose 5-phosphate isomerase B: FCOL_08740.
13) From the product of step 11: D-Xylulose 5-phosphate => D-Ribulose 5-phosphate. D-Ribulose 5-phosphate <=> D-Xylulose 5-phosphate (R01529, EC 5.1.3.1). Catalysed by ribulose-phosphate 3-epimerase: FCOL_01665.
14) D-Ribulose 5-phosphate => D-Ribulose 1,5-bisphosphate. Reaction R01523. No gene is listed for this step.

[Further reactions]
  Oxaloacetate => (S)-Malate. (S)-Malate + NAD+ <=> Oxaloacetate + NADH + H+ (R00342, EC 1.1.1.37). Catalysed by malate dehydrogenase: FCOL_06830.
  Oxaloacetate => Phosphoenolpyruvate. ATP + Oxaloacetate <=> ADP + Phosphoenolpyruvate + CO2 (R00341, EC 4.1.1.49). Catalysed by phosphoenolpyruvate carboxykinase (ATP): FCOL_09055.
  (S)-Malate <=> Pyruvate + CO2. (S)-Malate + NADP+ <=> Pyruvate + CO2 + NADPH + H+ (R00216, EC 1.1.1.40). Catalysed by malate dehydrogenase (oxaloacetate-decarboxylating)(NADP+): FCOL_10320.
